Polycomb repressive complex - Melitaea cinxia (Glanville fritillary)
KEGG pathway mcix03083
Organism: Melitaea cinxia (Glanville fritillary) (Eukaryotes > Animals > Insects > Lepidoptera)
The steps and any description are KEGG's general ones. This genome's genes are matched to them by orthology.
Class: Genetic Information Processing > Chromosome

Genes:
- E(z) (123659464): histone-lysine N-methyltransferase E(z) [K11430; EC 2.1.1.356]
- escl (123657774): polycomb protein EED [K11462]
- Su(z)12 (123659788): polycomb protein suz12-B [K11463]
- Caf1-55 (123660418): chromatin assembly factor 1 p55 subunit [K10752]
- Pcl (123665297): uncharacterized protein LOC123665297 [K11485]
- calypso (123656660): ubiquitin carboxyl-terminal hydrolase calypso [K08588; EC 3.4.19.12]
- Asx (123669341): polycomb protein Asx [K11471]
- sxc (123658400): UDP-N-acetylglucosamine--peptide N-acetylglucosaminyltransferase 110 kDa subunit [K09667; EC 2.4.1.255]
- 123668467: UDP-N-acetylglucosamine--peptide N-acetylglucosaminyltransferase 110 kDa subunit-like [K09667; EC 2.4.1.255]
- PHO (123668268): transcriptional repressor protein YY1-like [K09201]
- Sce (123657341): E3 ubiquitin-protein ligase RING1 [K10695; EC 2.3.2.27]
- Pc (123654063): polycomb group protein Pc [K11454]
- Scm (123658329): polycomb protein Scm [K11461]
- 123655832: polycomb protein Sfmbt-like [K26269]
- aurB (123663991): aurora kinase [K11479; EC 2.7.11.1]
- eff (123656097): ubiquitin-conjugating enzyme E2-17 kDa [K06689; EC 2.3.2.23]
- [EC:2.3.2.23]
- Usp16-45 (123660413): LOW QUALITY PROTEIN: ubiquitin carboxyl-terminal hydrolase 16 [K11844; EC 3.4.19.12]
- RYBP (123664696): YY1-associated factor 2 [K11468]
- Kdm2 (123663226): jmjC domain-containing histone demethylation protein 1 [K10276; EC 1.14.11.27]
- SkpA (123670211): S-phase kinase-associated protein 1 [K03094]
- Usp7 (123656912): ubiquitin carboxyl-terminal hydrolase 7-like [K11838; EC 3.4.19.12]
- l(3)73Ah (123664083): polycomb group RING finger protein 3 [K11488]
- CkIIbeta (123666307): casein kinase II subunit beta [K03115]
- wap (123655662): DDB1- and CUL4-associated factor 7 [K11805]
- 123658198: testis-expressed protein 10 [K14827]
- nej (123670431): histone lysine acetyltransferase CREBBP [K04498; EC 2.3.1.48]
- Dp (123669429): transcription factor Dp-1 [K04683]
- 123662521: protein max-like [K04453]
- Max (123662547): protein max [K04453]
- l(3)mbt (123654108): uncharacterized protein LOC123654108 [K24387]
- 123657837: chromobox protein homolog 1-like [K11586]
- wds (123665816): WD repeat-containing protein 5 [K14963]
- HDAC1 (123659603): histone deacetylase HDAC1 [K06067; EC 3.5.1.98]
